Organism: Roseibium suaedae. Proteins placed by automatic annotation (unreviewed entries).

Sub-pathway: D-glyceraldehyde 3-phosphate and glycerone phosphate from D-glucose
Step 2 of 4: glucose-6-phosphate isomerase (EC 5.3.1.9). Genes: pgi (SAMN05444272_1997, A0A1M7GQV0)
  alpha-D-glucose 6-phosphate = beta-D-fructose 6-phosphate [RHEA:11816]
Step 4 of 4: fructose-bisphosphate aldolase (EC 4.1.2.13). Genes: SAMN05444272_2610 (A0A1M7IQU0)
  beta-D-fructose 1,6-bisphosphate = D-glyceraldehyde 3-phosphate + dihydroxyacetone phosphate [RHEA:14729]

Sub-pathway: D-glyceraldehyde 3-phosphate from glycerone phosphate
Step 1 of 1: triose-phosphate isomerase (EC 5.3.1.1). Genes: tpiA (SAMN05444272_3004, A0A1M7KX19)
  D-glyceraldehyde 3-phosphate = dihydroxyacetone phosphate [RHEA:18585]

Sub-pathway: pyruvate from D-glyceraldehyde 3-phosphate
Step 2 of 5: phosphoglycerate kinase (EC 2.7.2.3). Genes: pgk (SAMN05444272_2609, A0A1M7IQY4)
  (2R)-3-phosphoglycerate + ATP = (2R)-3-phospho-glyceroyl phosphate + ADP [RHEA:14801]
Step 3 of 5: phosphoglycerate mutase (2,3-diphosphoglycerate-dependent) (EC 5.4.2.11); phosphoglycerate mutase (2,3-diphosphoglycerate-independent) (EC 5.4.2.12). Genes: gpmA (SAMN05444272_0134, A0A1M6Z5F7)
  (2R)-2-phosphoglycerate = (2R)-3-phosphoglycerate [RHEA:15901]
Step 4 of 5: phosphopyruvate hydratase (EC 4.2.1.11). Genes: eno (SAMN05444272_2816, A0A1M7KF33)
  (2R)-2-phosphoglycerate = phosphoenolpyruvate + H2O [RHEA:10164]
Step 5 of 5: pyruvate kinase (EC 2.7.1.40). Genes: SAMN05444272_2644 (A0A1M7IV47)
  pyruvate + ATP = phosphoenolpyruvate + ADP + H(+) [RHEA:18157]

Pathway: glycolysis (carbohydrate degradation) in Roseibium suaedae.
